Nitrotoluene degradation - Pampinifervens florentissimum
KEGG pathway pflo00633
Organism: Pampinifervens florentissimum (Prokaryotes > Bacteria > Aquificota > Pampinifervens)
Derived from the reference map by orthology, which does not show that the pathway is active here.
Only part of this genome's gene assignments is listed here.
Class: Metabolism > Xenobiotics biodegradation and metabolism

Reactions:
2,4-Diamino-6-nitrotoluene <=> 2,4-Diamino-6-hydroxylaminotoluene (R08034, EC 1.2.7.1). Catalysed by pyruvate ferredoxin oxidoreductase alpha subunit: G3M65_05920.
